# Biosynthesis of siderophore group nonribosomal peptides - Microbulbifer agarilyticus
KEGG pathway maga01053
Organism: Microbulbifer agarilyticus (Prokaryotes > Bacteria > other Gammaproteobacteria > Microbulbifer)
Derived from the reference map by orthology, which does not show that the pathway is active here.
Only part of this genome's gene assignments is listed here.
Class: Metabolism > Metabolism of terpenoids and polyketides

Reactions
2,3-Dihydroxybenzoate => Enterochelin. 6 ATP + 3 2,3-Dihydroxybenzoate + 3 L-Serine <=> Enterochelin + 6 AMP + 6 Diphosphate (R07644, EC 6.3.2.14). Catalysed by enterobactin synthetase component D / holo-[acyl-carrier protein] synthase: Mag101_16030.
